Inositol phosphate metabolism - Paraglaciecola mesophila
KEGG pathway pmes00562
Organism: Paraglaciecola mesophila (Prokaryotes > Bacteria > other Gammaproteobacteria > Paraglaciecola)
Genes are placed on KEGG's reference pathway by orthology. The organism may not use every step.
Class: Metabolism > Carbohydrate metabolism

Reactions
1D-myo-Inositol 3-phosphate => myo-Inositol. 1D-myo-Inositol 3-phosphate + H2O <=> myo-Inositol + Orthophosphate (R01187, EC 3.1.3.25). Catalysed by myo-inositol-1(or 4)-monophosphatase: FX988_01470.
Inositol 1-phosphate => myo-Inositol. Inositol 1-phosphate + H2O <=> myo-Inositol + Orthophosphate (R01185, EC 3.1.3.25). Catalysed by myo-inositol-1(or 4)-monophosphatase: FX988_01470.
3-Oxopropanoate => Acetyl-CoA. 3-Oxopropanoate + CoA + NAD+ <=> Acetyl-CoA + CO2 + NADH + H+ (R00705, EC 1.2.1.18, 1.2.1.27). Catalysed by malonate-semialdehyde dehydrogenase (acetylating) / methylmalonate-semialdehyde dehydrogenase: FX988_01778.
3-Oxopropanoate => Acetyl-CoA. 3-Oxopropanoate + CoA + NADP+ <=> Acetyl-CoA + CO2 + NADPH + H+ (R00706, EC 1.2.1.18). Catalysed by malonate-semialdehyde dehydrogenase (acetylating) / methylmalonate-semialdehyde dehydrogenase: FX988_01778.
Glycerone phosphate => D-Glyceraldehyde 3-phosphate. D-Glyceraldehyde 3-phosphate <=> Glycerone phosphate (R01015, EC 5.3.1.1). Catalysed by triosephosphate isomerase (TIM): FX988_01058.
myo-Inositol 4-phosphate => myo-Inositol. myo-Inositol 4-phosphate + H2O <=> myo-Inositol + Orthophosphate (R01186, EC 3.1.3.25). Catalysed by myo-inositol-1(or 4)-monophosphatase: FX988_01470.
Phytic acid => D-myo-Inositol 1,2,4,5,6-pentakisphosphate. Phytic acid + H2O <=> D-myo-Inositol 1,2,4,5,6-pentakisphosphate + Orthophosphate (R03371, EC 3.1.3.8). Catalysed by 3-phytase: FX988_02576.
